Gut microbiome atlas model msp_0296: Synthesis and degradation of ketone bodies
Organism: unclassified Roseburia (metagenomic species pangenome msp_0296)
3 reactions.
The model file names no subsystems; reactions are grouped by the subsystem or pathway that their identifiers have in BiGG, VMH, KEGG or MetaCyc, so a group may be only a fragment of its pathway.

- HMG-CoA <-> Acetyl-CoA + Acetoacetate in the cytosol. (S)-3-Hydroxy-3-methylglutaryl-CoA acetoacetate-lyase (EC 4.1.3.4), no gene assigned.
- Succinyl-CoA + Acetoacetate <-> Succinate + Acetoacetyl-CoA in the cytosol. Succinyl-CoA:3-oxo-acid CoA-transferase (EC 2.8.3.5), no gene assigned.
- NAD + (R)-3-Hydroxybutanoate <-> NADH + H+ + Acetoacetate in the cytosol. (R)-3-Hydroxybutanoate:NAD+ oxidoreductase (EC 1.1.1.30), no gene assigned.